MapMan bin: Phytohormone action > salicylic acid > perception and signal transduction > receptor protein (NPR1)
Species: Ceratophyllum demersum
Database: MapMan bin assignment (PLAZA 5.0)
Identifier: 11.8.2.2
Parent bin: Phytohormone action > salicylic acid > perception and signal transduction

Genes assigned to this bin (1):
- CDE04G0193
